# Peroxisome - Roseovarius sp. AK1035
KEGG pathway rok04146
Organism: Roseovarius sp. AK1035 (Prokaryotes > Bacteria > Alphaproteobacteria > Roseovarius)
The steps and any description are KEGG's general ones. This genome's genes are matched to them by orthology.
Class: Cellular Processes > Transport and catabolism

Genes
- RAK1035_1410: Alpha-methylacyl-CoA racemase [K01796; EC 5.1.99.4]
- RAK1035_0378: Long-chain-fatty-acid--CoA ligase [K01897; EC 6.2.1.3]
- RAK1035_1651: NADH pyrophosphatase [K03426; EC 3.6.1.22]
- RAK1035_1714: Malonyl-CoA decarboxylase [K01578; EC 4.1.1.9]
- RAK1035_1251: Serine--glyoxylate aminotransferase [K00830; EC 2.6.1.44, 2.6.1.45, 2.6.1.51]
- RAK1035_2341: Serine--glyoxylate aminotransferase [K00830; EC 2.6.1.44, 2.6.1.45, 2.6.1.51]
- RAK1035_2561: Serine--glyoxylate aminotransferase [K00830; EC 2.6.1.44, 2.6.1.45, 2.6.1.51]
- RAK1035_1450: Isocitrate dehydrogenase, NADP [K00031; EC 1.1.1.42]
- RAK1035_3091: Hydroxymethylglutaryl-CoA lyase [K01640; EC 4.1.3.4]
- RAK1035_2177: Catalase [K03781; EC 1.11.1.6]
- RAK1035_0015: Superoxide dismutase, Fe [K04564; EC 1.15.1.1]
